Butanoate metabolism - Thermococcus siculi
KEGG pathway tsl00650
Organism: Thermococcus siculi (Prokaryotes > Archaea > Methanobacteriota > Thermococcus)
Projected from a reference pathway through KEGG orthologs, so not all of it need apply to this organism.
Class: Metabolism > Carbohydrate metabolism

## Reactions
Acetyl-CoA <=> Acetoacetyl-CoA. 2 Acetyl-CoA <=> CoA + Acetoacetyl-CoA (R00238, EC 2.3.1.9). Catalysed by acetyl-CoA C-acetyltransferase: A3L11_00750.
Acetoacetyl-CoA + Acetyl-CoA => (S)-3-Hydroxy-3-methylglutaryl-CoA. (S)-3-Hydroxy-3-methylglutaryl-CoA + CoA <=> Acetyl-CoA + H2O + Acetoacetyl-CoA (R01978, EC 2.3.3.10). Catalysed by hydroxymethylglutaryl-CoA synthase: A3L11_00745.
4-Aminobutanoate <=> Succinate semialdehyde. 4-Aminobutanoate + 2-Oxoglutarate <=> Succinate semialdehyde + L-Glutamate (R01648, EC 2.6.1.19). Catalysed by 4-aminobutyrate aminotransferase: A3L11_02335, A3L11_07080.
Pyruvate => (S)-2-Acetolactate. (S)-2-Acetolactate + CO2 <=> 2 Pyruvate (R00226, EC 2.2.1.6). Catalysed by acetolactate synthase I/III small subunit: A3L11_00875.
Pyruvate => Acetyl-CoA. 2 Reduced ferredoxin + Acetyl-CoA + CO2 + 2 H+ <=> 2 Oxidized ferredoxin + Pyruvate + CoA (R01196, EC 1.2.7.1, 1.2.7.11). Catalysed by pyruvate ferredoxin oxidoreductase alpha subunit: porA (A3L11_01555); pyruvate ferredoxin oxidoreductase beta subunit: A3L11_01560; pyruvate ferredoxin oxidoreductase delta subunit: porD (A3L11_01550); 2-oxoglutarate/2-oxoacid ferredoxin oxidoreductase subunit alpha: A3L11_07625, A3L11_07650, A3L11_09165; 2-oxoglutarate/2-oxoacid ferredoxin oxidoreductase subunit beta: A3L11_07620, A3L11_07645, A3L11_09170; 2-oxoisovalerate/pyruvate ferredoxin oxidoreductase gamma subunit: A3L11_01530.
Maleic acid <=> Fumarate (R01087, EC 5.2.1.1). Catalysed by maleate isomerase: A3L11_10260.
Glutaconyl-1-CoA => Crotonoyl-CoA. Glutaconyl-1-CoA <=> Crotonoyl-CoA + CO2 (R03028, EC 1.3.8.6, 7.2.4.5). Catalysed by carboxybiotin decarboxylase: A3L11_04590; glutaconyl-CoA/methylmalonyl-CoA decarboxylase subunit gamma: A3L11_04595; glutaconyl-CoA/methylmalonyl-CoA decarboxylase subunit delta: A3L11_04600.
